One subsystem of EMBL GEMs Mycobacterium kubicae CIP 106428, a genome-scale metabolic model of Mycobacterium kubicae CIP 106428: 4 reactions and 6 genes.
The model file names no subsystems; reactions are grouped by the subsystem or pathway that their identifiers have in BiGG, VMH, KEGG or MetaCyc, so a group may be only a fragment of its pathway.

reaction | equation | compartment | EC | gene rule | PMID
2-oxoglutarate synthase (rev) | 2-Oxoglutarate + CoA + H+ + Oxidized ferredoxin => CO2 + Succinyl-CoA + Reduced ferredoxin | cytosol | 1.2.7.3 | - | -
Pyruvate carboxylase | ATP + Bicarbonate + Pyruvate => ADP + H+ + Oxaloacetate + Phosphate | cytosol | 6.4.1.1 | WP_068025517.1 or WP_085073400.1 or WP_085074509.1 | -
Pyruvate dehydrogenase (dihydrolipoamide dehydrogenase) reversible | NAD+ + Dihydrolipoamide => H+ + NADH + Lipoamide | cytosol | 1.8.1.4 | WP_085075097.1 or (WP_085072776.1 and WP_085074990.1) | -
Oxoglutarate dehydrogenase (lipoamide) | 2-Oxoglutarate + H+ + Lipoamide <=> CO2 + S Succinyldihydrolipoamide | cytosol | 1.2.4.2 | - | -

Genes: WP_068025517.1, WP_085073400.1, WP_085074509.1, WP_085075097.1, WP_085072776.1, WP_085074990.1

Subsystem: TCA cycle